A KEGG organism pathway
Organism: Duganella zoogloeoides (Prokaryotes > Bacteria > Betaproteobacteria > Duganella)
Derived from the reference map by orthology, which does not show that the pathway is active here.

[Reaction sequence 1]
1. D-Fructose 6-phosphate + D-Glyceraldehyde 3-phosphate <=> D-Erythrose 4-phosphate + D-Xylulose 5-phosphate (R01067, EC 2.2.1.1). Catalysed by transketolase: tkt (SR858_20995).
2. D-Erythrose 4-phosphate + D-Fructose 6-phosphate <=> Sedoheptulose 7-phosphate + D-Glyceraldehyde 3-phosphate. Sedoheptulose 7-phosphate + D-Glyceraldehyde 3-phosphate <=> D-Erythrose 4-phosphate + D-Fructose 6-phosphate (R08575, EC 2.2.1.2). Catalysed by transaldolase: tal (SR858_05190).
3. Sedoheptulose 7-phosphate + D-Glyceraldehyde 3-phosphate <=> D-Ribose 5-phosphate + D-Xylulose 5-phosphate (R01641, EC 2.2.1.1). Catalysed by transketolase: tkt.
4. D-Xylulose 5-phosphate <=> D-Ribulose 5-phosphate. D-Ribulose 5-phosphate <=> D-Xylulose 5-phosphate (R01529, EC 5.1.3.1). Catalysed by ribulose-phosphate 3-epimerase: rpe (SR858_01675).
5. D-Ribulose 5-phosphate <=> D-Ribose 5-phosphate. D-Ribose 5-phosphate <=> D-Ribulose 5-phosphate (R01056, EC 5.3.1.6). Catalysed by ribose 5-phosphate isomerase A: rpiA (SR858_05295).

[Reaction sequence 2 (genes listed for only part of it)]
1. beta-D-Glucose 6-phosphate => D-Glucono-1,5-lactone 6-phosphate. beta-D-Glucose 6-phosphate + NADP+ <=> D-Glucono-1,5-lactone 6-phosphate + NADPH + H+ (R02736, EC 1.1.1.363, 1.1.1.49). Catalysed by glucose-6-phosphate 1-dehydrogenase: zwf (SR858_05210). Alternatively: beta-D-Glucose 6-phosphate + NAD+ <=> D-Glucono-1,5-lactone 6-phosphate + NADH + H+ (R10907, EC 1.1.1.363). Catalysed by glucose-6-phosphate 1-dehydrogenase: zwf.
2. D-Glucono-1,5-lactone 6-phosphate => 6-Phospho-D-gluconate. Reaction R02035. No gene is listed for this step.
3. 6-Phospho-D-gluconate => D-Ribulose 5-phosphate. Reaction R01528 or R10221. No gene is listed for this step.
4. D-Ribulose 5-phosphate <=> D-Xylulose 5-phosphate. Reaction R01529 (rpe), as in step 4 of reaction sequence 1.
5. From the product of step 3: D-Ribulose 5-phosphate <=> D-Ribose 5-phosphate. Reaction R01056 (rpiA), as in step 5 of reaction sequence 1.
6. D-Ribose 5-phosphate + D-Xylulose 5-phosphate <=> Sedoheptulose 7-phosphate + D-Glyceraldehyde 3-phosphate. Reaction R01641 (tkt), as in step 3 of reaction sequence 1.
7. Sedoheptulose 7-phosphate + D-Glyceraldehyde 3-phosphate <=> D-Erythrose 4-phosphate + D-Fructose 6-phosphate. Reaction R08575 (tal), as in step 2 of reaction sequence 1.
8. D-Erythrose 4-phosphate + D-Xylulose 5-phosphate <=> D-Fructose 6-phosphate + D-Glyceraldehyde 3-phosphate. Reaction R01067 (tkt), as in step 1 of reaction sequence 1.
9. D-Fructose 6-phosphate <=> alpha-D-Glucose 6-phosphate. alpha-D-Glucose 6-phosphate <=> D-Fructose 6-phosphate (R13199, EC 5.3.1.9). Catalysed by glucose-6-phosphate isomerase: pgi (SR858_05220).
10. alpha-D-Glucose 6-phosphate <=> beta-D-Glucose 6-phosphate (R02739, EC 5.3.1.9). Catalysed by glucose-6-phosphate isomerase: pgi.

[Reaction sequence 3 (genes listed for only part of it)]
1. beta-D-Glucose 6-phosphate => D-Glucono-1,5-lactone 6-phosphate. Reaction R02736 (zwf), as in step 1 of reaction sequence 2.
2. D-Glucono-1,5-lactone 6-phosphate => 6-Phospho-D-gluconate. Reaction R02035. No gene is listed for this step.
3. 6-Phospho-D-gluconate => 2-Dehydro-3-deoxy-6-phospho-D-gluconate. 6-Phospho-D-gluconate <=> 2-Dehydro-3-deoxy-6-phospho-D-gluconate + H2O (R02036, EC 4.2.1.12). Catalysed by phosphogluconate dehydratase: edd (SR858_05225).
4. 2-Dehydro-3-deoxy-6-phospho-D-gluconate <=> D-Glyceraldehyde 3-phosphate + Pyruvate (R05605, EC 4.1.2.14). Catalysed by 2-dehydro-3-deoxyphosphogluconate aldolase / (4S)-4-hydroxy-2-oxoglutarate aldolase: eda (SR858_05230).

[Reaction sequence 4 (genes listed for only part of it)]
1. D-Ribulose 5-phosphate + Formaldehyde <=> D-arabino-Hex-3-ulose 6-phosphate. Reaction R05338. No gene is listed for this step.
2. D-arabino-Hex-3-ulose 6-phosphate <=> D-Fructose 6-phosphate. Reaction R05339. No gene is listed for this step.
3. D-Fructose 6-phosphate => D-Fructose 1,6-bisphosphate. ATP + D-Fructose 6-phosphate <=> ADP + D-Fructose 1,6-bisphosphate (R00756, EC 2.7.1.11). Catalysed by ATP-dependent phosphofructokinase / diphosphate-dependent phosphofructokinase: SR858_01190.
4. D-Fructose 1,6-bisphosphate <=> D-Glyceraldehyde 3-phosphate. D-Fructose 1,6-bisphosphate <=> Glycerone phosphate + D-Glyceraldehyde 3-phosphate (R01068, EC 4.1.2.13). Catalysed by fructose-bisphosphate aldolase, class II: fba (SR858_01315).

[Further reactions]
* D-Ribose 5-phosphate <=> 5-Phospho-alpha-D-ribose 1-diphosphate. ATP + D-Ribose 5-phosphate <=> AMP + 5-Phospho-alpha-D-ribose 1-diphosphate (R01049, EC 2.7.6.1). Catalysed by ribose-phosphate pyrophosphokinase: SR858_24000.
* D-Fructose 6-phosphate <=> D-Fructose 1,6-bisphosphate. Diphosphate + D-Fructose 6-phosphate <=> Orthophosphate + D-Fructose 1,6-bisphosphate (R00764, EC 2.7.1.90). Catalysed by ATP-dependent phosphofructokinase / diphosphate-dependent phosphofructokinase: SR858_01190.
* D-Fructose 1,6-bisphosphate => D-Fructose 6-phosphate. D-Fructose 1,6-bisphosphate + H2O <=> D-Fructose 6-phosphate + Orthophosphate (R00762, EC 3.1.3.11). Catalysed by fructose-1,6-bisphosphatase I: SR858_03700.
* alpha-D-Glucose 6-phosphate <=> beta-D-Fructose 6-phosphate (R02740, EC 5.3.1.9). Catalysed by glucose-6-phosphate isomerase: pgi.
* D-Gluconic acid => 6-Phospho-D-gluconate. ATP + D-Gluconic acid <=> ADP + 6-Phospho-D-gluconate (R01737, EC 2.7.1.12). Catalysed by gluconokinase: SR858_08390.
* 2-Keto-D-gluconic acid => 6-Phospho-2-dehydro-D-gluconate. ATP + 2-Keto-D-gluconic acid <=> ADP + 6-Phospho-2-dehydro-D-gluconate (R02658, EC 2.7.1.13). Catalysed by dehydrogluconokinase: SR858_15435.
* D-Gluconic acid => 2-Keto-D-gluconic acid. D-Gluconic acid + FAD <=> 2-Keto-D-gluconic acid + FADH2 (R01741, EC 1.1.99.3). Catalysed by gluconate 2-dehydrogenase alpha chain: SR858_00235, SR858_05675, SR858_25635; gluconate 2-dehydrogenase gamma chain: SR858_00230, SR858_05680, SR858_25640.
* D-Glycerate => 2-Phospho-D-glycerate. D-Glycerate + ATP <=> 2-Phospho-D-glycerate + ADP (R08572, EC 2.7.1.165). Catalysed by glycerate 2-kinase: SR858_02825.
* D-Glucose => D-Glucono-1,5-lactone. D-Glucose + Quinone <=> D-Glucono-1,5-lactone + Hydroquinone (R00305, EC 1.1.5.9). Catalysed by glucose dehydrogenase: SR858_09140.
* D-Glucono-1,5-lactone => D-Gluconic acid. D-Glucono-1,5-lactone + H2O <=> D-Gluconic acid (R01519, EC 3.1.1.17). Catalysed by gluconolactonase: SR858_27575.
* alpha-D-Ribose 1-phosphate <=> D-Ribose 5-phosphate (R01057, EC 5.4.2.2, 5.4.2.7). Catalysed by phosphoglucomutase: SR858_04155; phosphopentomutase: SR858_21490; phosphomannomutase / phosphoglucomutase: SR858_22225.
* beta-D-Glucose <=> D-Glucono-1,5-lactone. beta-D-Glucose + NAD+ <=> D-Glucono-1,5-lactone + NADH + H+ (R01520, EC 1.1.1.47). Catalysed by glucose 1-dehydrogenase: SR858_10625.
* beta-D-Glucose <=> D-Glucono-1,5-lactone. beta-D-Glucose + NADP+ <=> D-Glucono-1,5-lactone + NADPH + H+ (R01521, EC 1.1.1.47). Catalysed by glucose 1-dehydrogenase: SR858_10625.
* 2-Deoxy-D-ribose 1-phosphate <=> 2-Deoxy-D-ribose 5-phosphate (R02749, EC 5.4.2.7). Catalysed by phosphopentomutase: SR858_21490.
* 2-Deoxy-D-ribose 5-phosphate <=> D-Glyceraldehyde 3-phosphate. 2-Deoxy-D-ribose 5-phosphate <=> D-Glyceraldehyde 3-phosphate + Acetaldehyde (R01066, EC 4.1.2.4). Catalysed by deoxyribose-phosphate aldolase: deoC (SR858_21485).

Name of this pathway: Pentose phosphate pathway - Duganella zoogloeoides
KEGG pathway dzo00030
Class: Metabolism > Carbohydrate metabolism

[Modules complete in this genome]
* PRPP biosynthesis, ribose-5P => PRPP (M00005)
* Pentose phosphate pathway, non-oxidative phase, fructose-6P => ribose-5P (M00007)
